Pyridoxal 5'-phosphate salvage in Castor canadensis

Class: Cofactor metabolism. Proteins placed by automatic annotation (unreviewed entries).

Sub-pathway: pyridoxal 5'-phosphate from pyridoxal
Step 1 of 1: pyridoxal kinase (EC 2.7.1.35). Genes: Pdxk (A0A8B7TKT0)
  pyridoxal + ATP = pyridoxal 5'-phosphate + ADP + H(+) [RHEA:10224]
  pyridoxamine + ATP = pyridoxamine 5'-phosphate + ADP + H(+) [RHEA:25104]
  pyridoxine + ATP = pyridoxine 5'-phosphate + ADP + H(+) [RHEA:25108]
Step 1 of 1: pyridoxal kinase (EC 2.7.1.35). Genes: Pdxk (A0A250YFH9)
  pyridoxal + ATP = pyridoxal 5'-phosphate + ADP + H(+) [RHEA:10224]
  pyridoxine + ATP = pyridoxine 5'-phosphate + ADP + H(+) [RHEA:25108]
  pyridoxamine + ATP = pyridoxamine 5'-phosphate + ADP + H(+) [RHEA:25104]

Sub-pathway: pyridoxal 5'-phosphate from pyridoxine 5'-phosphate
Step 1 of 1: pyridoxal 5'-phosphate synthase (EC 1.4.3.5). Genes: Pnpo (A0A250YDR2)
  pyridoxine 5'-phosphate + O2 = pyridoxal 5'-phosphate + H2O2 [RHEA:15149]
  pyridoxamine 5'-phosphate + O2 + H2O = pyridoxal 5'-phosphate + H2O2 + NH4(+) [RHEA:15817]
